Pathway: Nicotinate and nicotinamide metabolism - Oricola thermophila
KEGG pathway orm00760
Organism: Oricola thermophila (Prokaryotes > Bacteria > Alphaproteobacteria > Oricola)
Projected from a reference pathway through KEGG orthologs, so not all of it need apply to this organism.
Class: Metabolism > Metabolism of cofactors and vitamins

## NAD biosynthesis, aspartate => quinolinate => NAD (module M00115, complete in this genome)
(1) L-Aspartate => Iminoaspartate. L-Aspartate + Oxygen <=> Iminoaspartate + Hydrogen peroxide (R00481, EC 1.4.3.16). Catalysed by L-aspartate oxidase: HTY61_08385.
(2) Iminoaspartate => Quinolinate. Quinolinate + 2 H2O + Orthophosphate <=> Iminoaspartate + Glycerone phosphate (R04292, EC 2.5.1.72). Catalysed by quinolinate synthase: nadA (HTY61_08390).
(3) Quinolinate => Nicotinate D-ribonucleotide. Nicotinate D-ribonucleotide + Diphosphate + CO2 <=> Quinolinate + 5-Phospho-alpha-D-ribose 1-diphosphate (R03348, EC 2.4.2.19). Catalysed by nicotinate-nucleotide pyrophosphorylase (carboxylating): nadC (HTY61_08380).
(4) Nicotinate D-ribonucleotide <=> Deamino-NAD+. ATP + Nicotinate D-ribonucleotide <=> Diphosphate + Deamino-NAD+ (R03005, EC 2.7.7.18). Catalysed by nicotinate-nucleotide adenylyltransferase: HTY61_16820.
(5) Deamino-NAD+ => NAD+. ATP + Deamino-NAD+ + Ammonia <=> AMP + Diphosphate + NAD+ (R00189, EC 6.3.1.5). Catalysed by NAD+ synthase: HTY61_03850.

## Further reactions
  Maleamate => Maleic acid. Maleic acid + Ammonia <=> Maleamate + H2O (R03540, EC 3.5.1.107). Catalysed by maleamate amidohydrolase: HTY61_12055.
  Succinate semialdehyde => Succinate. Succinate semialdehyde + NAD+ + H2O <=> Succinate + NADH + H+ (R00713, EC 1.2.1.16). Catalysed by succinate-semialdehyde dehydrogenase / glutarate-semialdehyde dehydrogenase: HTY61_12365.
  Succinate semialdehyde => Succinate. Succinate semialdehyde + NADP+ + H2O <=> Succinate + NADPH + H+ (R00714, EC 1.2.1.16, 1.2.1.79). Catalysed by succinate-semialdehyde dehydrogenase / glutarate-semialdehyde dehydrogenase: HTY61_12365.
  (2R,3S)-2,3-Dimethylmalate <=> Propanoate + Pyruvate (R01355, EC 4.1.3.32). Catalysed by 2,3-dimethylmalate lyase: HTY61_08845.
  Nicotinate D-ribonucleotide <=> Nicotinate. Nicotinate D-ribonucleotide + Diphosphate + ADP + Orthophosphate <=> Nicotinate + 5-Phospho-alpha-D-ribose 1-diphosphate + ATP + H2O + H+ (R01724, EC 6.3.4.21). Catalysed by nicotinate phosphoribosyltransferase: pncB (HTY61_15250).
  Nicotinate D-ribonucleotide => Nicotinate D-ribonucleoside. Nicotinate D-ribonucleotide + H2O <=> Nicotinate D-ribonucleoside + Orthophosphate (R03346, EC 3.1.3.5). Catalysed by 5'/3'-nucleotidase: surE (HTY61_04380); 5'-nucleotidase / UDP-sugar diphosphatase: HTY61_18995.
  Nicotinate D-ribonucleoside <=> Nicotinate. Nicotinate D-ribonucleoside + Orthophosphate <=> Nicotinate + alpha-D-Ribose 1-phosphate + H+ (R02295, EC 2.4.2.1). Catalysed by purine-nucleoside phosphorylase: HTY61_15425.
  Deamino-NAD+ => Nicotinate D-ribonucleotide. Deamino-NAD+ + H2O <=> AMP + Nicotinate D-ribonucleotide (R03004, EC 3.6.1.22, 3.6.1.9). Catalysed by NAD+ diphosphatase: nudC (HTY61_13715); nucleoside triphosphate diphosphatase: mazG (HTY61_06705).
  Nicotinamide => Nicotinate. Nicotinamide + H2O <=> Nicotinate + Ammonia (R01268, EC 3.5.1.19). Catalysed by nicotinamidase/pyrazinamidase: pncA (HTY61_15245).
  NAD+ => Nicotinamide D-ribonucleotide. NAD+ + H2O <=> AMP + Nicotinamide D-ribonucleotide (R00103, EC 3.6.1.22, 3.6.1.9). Catalysed by NAD+ diphosphatase: nudC; nucleoside triphosphate diphosphatase: mazG.
  Nicotinamide D-ribonucleotide <=> NAD+. ATP + Nicotinamide D-ribonucleotide <=> Diphosphate + NAD+ (R00137, EC 2.7.7.18). Catalysed by nicotinate-nucleotide adenylyltransferase: HTY61_16820.
  NAD+ => NADP+. ATP + NAD+ <=> ADP + NADP+ (R00104, EC 2.7.1.23). Catalysed by NAD+ kinase: HTY61_04740.
  NAD+ => Nicotinamide. NAD+ + Histone N6-acetyl-L-lysine + H2O <=> Nicotinamide + Histone-L-lysine + O-Acetyl-ADP-ribose + H+ (R10633, EC 2.3.1.286). Catalysed by NAD-dependent protein deacetylase/lipoamidase: HTY61_10725.
  NAD+ => Nicotinamide. NAD+ + Protein N6-acetyl-L-lysine + H2O <=> Nicotinamide + Protein lysine + O-Acetyl-ADP-ribose + H+ (R10634, EC 2.3.1.286). Catalysed by NAD-dependent protein deacetylase/lipoamidase: HTY61_10725.
  NAD+ <=> NADP+. NADPH + NAD+ + H+ <=> NADP+ + NADH + H+ (R13176, EC 7.1.1.1). Catalysed by proton-translocating NAD(P)+ transhydrogenase subunit alpha: HTY61_13515; proton-translocating NAD(P)+ transhydrogenase subunit beta: HTY61_13510.
  Nicotinamide D-ribonucleotide => Nicotinate D-ribonucleotide. Nicotinamide D-ribonucleotide + H2O <=> Nicotinate D-ribonucleotide + Ammonia (R02322, EC 3.5.1.42). Catalysed by nicotinamide-nucleotide amidase: HTY61_06780.
  Nicotinamide D-ribonucleotide => Nicotinamide-beta-riboside. Nicotinamide D-ribonucleotide + H2O <=> Nicotinamide-beta-riboside + Orthophosphate (R02323, EC 3.1.3.5). Catalysed by 5'/3'-nucleotidase: surE; 5'-nucleotidase / UDP-sugar diphosphatase: HTY61_18995.
  Nicotinamide-beta-riboside <=> Nicotinamide. Nicotinamide-beta-riboside + Orthophosphate <=> Nicotinamide + alpha-D-Ribose 1-phosphate (R02294, EC 2.4.2.1). Catalysed by purine-nucleoside phosphorylase: HTY61_15425.

## Modules complete in this genome
  NAD biosynthesis, aspartate => quinolinate => NAD (M00115)
